Gut microbiome atlas model msp_1692: Cyanoamino acid metabolism
Organism: unclassified Muribaculaceae (metagenomic species pangenome msp_1692)
5 reactions.
The model file names no subsystems; reactions are grouped by the subsystem or pathway that their identifiers have in BiGG, VMH, KEGG or MetaCyc, so a group may be only a fragment of its pathway.

- NH3 + L-Glutamate -> 2 H2O + H+ + 4-Amino-4-cyanobutanoic acid in the cytosol. gamma-Amino-gamma-cyanobutanoate aminohydrolase (EC 3.5.5.1), no gene assigned.
- H2O + (R)-Amygdalin -> D-Glucose + (R)-Prunasin in the cytosol. amygdalin beta-glucosidase (EC 3.2.1.117), no gene assigned.
- H2O + (R)-Prunasin -> D-Glucose + Mandelonitrile in the cytosol. (R)-Prunasin beta-D-glucohydrolase (EC 3.2.1.118), no gene assigned.
- NH3 + Alanine -> 2 H2O + H+ + alpha-Aminopropiononitrile in the cytosol. alpha-Aminopropiononitrile aminohydrolase (EC 3.5.5.1), no gene assigned.
- NH3 + L-Alanine -> 2 H2O + H+ + alpha-Aminopropiononitrile in the cytosol. nitrilase (EC 3.5.5.1), no gene assigned.